Organism: Candidatus Methanogranum sp. U3.2.1, genome GCA_019262145.1 (Thermoplasmatota); 3 of 12 orthologous groups of one pathway present.

- ModA, ABC-type molybdate transport system, periplasmic component (COG0725): KRP56_02340 (UAL08105.1, 296 aa)
- ModB, ABC-type molybdate transport system, permease component (COG4149): KRP56_02345 (UAL08106.1, 227 aa)
- ThiF, Molybdopterin biosynthesis adenylyltransferase (COG0476; EC 2.7.7.80): KRP56_05075 (UAL07215.1, 266 aa), KRP56_05190 (UAL07236.1, 233 aa), KRP56_07210 (UAL07587.1, 256 aa)
Not found in this genome: ModC (COG4148), MoaA (COG2896), MoaC (COG0315), MoaE (COG0314), MoaD (COG1977), MobA (COG0746), MobB (COG1763), MoeA (COG0303), MoaB (COG0521)

Pathway or system: Molybdopterin biosynthesis.
